RNA biosynthesis > transcriptional regulation > transcription factor (GRAS)
Triticum aestivum, MapMan bin assignment (PLAZA 5.0)

Identifier: 15.5.12
Parent bin: RNA biosynthesis > transcriptional regulation

Genes assigned to this bin (180):
TraesCS2D03G0107000, LOC123189988, LOC123083849, LOC123111283, LOC123096741, TraesCS5A03G0381700, LOC123123027, LOC123091755, TraesCS3A03G0144900, LOC123152075, LOC123090825, LOC123091567, LOC123086283, LOC123046229, TraesCS3A03G0144700, TraesCS2D03G1027700, TraesCS2D03G1190500, LOC123099707, TraesCS5D03G0220900, LOC123082061, LOC123090910, LOC123159250, LOC123044387, TraesCS2B03G1217100, TraesCS4A03G0482300,
LOC123124568, LOC123186718, TraesCS5A03G1187500, LOC123058885, LOC123123002, LOC123083491, LOC123123504, LOC123054100, LOC123164604, LOC123089506, TraesCS5A03G1187400, LOC123096745, LOC123127682, TraesCS5B03G0369700, TraesCS1A03G0755700, LOC123094712, LOC123072458, LOC123079718, LOC123154326, LOC123079831, LOC123137704, LOC123086427, LOC123088253, LOC123162920, LOC123052232,
LOC123094691, LOC123162016, TraesCS4D03G0269100, LOC123188366, LOC123144201, TraesCS3D03G0130800, LOC123084914, LOC123136722, LOC123086282, LOC123103094, TraesCS4B03G0873100, TraesCS3B03G0185800, LOC123052485, LOC123057069, LOC123188217, LOC123157016, TraesCS4D03G0220900, TraesCS1D03G0058200, TraesCS1B03G0075100, LOC123096747, LOC123062954, LOC123087050, TraesCS3D03G0130900, LOC123086280, LOC123066042,
LOC123096521, LOC123038992, LOC123106077, LOC123086279, LOC123103137, LOC123188130, LOC123044417, LOC123075092, LOC123096601, LOC123096749, TraesCS4A03G1172500, LOC123080146, TraesCS6D03G0113900, LOC123096746, LOC123096764, LOC123066040, LOC123182119, LOC123057068, TraesCS4B03G0329900, LOC123095941, LOC123104581, LOC123127929, LOC123052274, LOC123063451, TraesCS5A03G0969700,
LOC123108367, LOC123081814, LOC123114011, LOC123172205, LOC123169460, TraesCS4A03G0557200, LOC123148395, LOC123122353, LOC123102490, LOC123100563, LOC123078665, LOC123055631, LOC123166896, LOC123099117, LOC123156999, TraesCS3D03G0131000, LOC123170461, TraesCS5A03G0979900, TraesCS3A03G0856400, TraesCS1D03G0724700, LOC123145021, LOC123113499, LOC123100056, TraesCS5A03G1187300, TraesCS1B03G0074600,
TraesCS4B03G0330400, TraesCS2A03G1085400, LOC123093152, LOC123112856, LOC123052245, LOC123120446, LOC123120393, LOC123071381, LOC123105681, LOC123191490, TraesCS1B03G0863900, LOC123052377, LOC123044610, LOC123071826, LOC123087136, LOC123168057, LOC123112854, LOC123188153, LOC123094976, TraesCS2D03G0699200, LOC123186708, LOC123080682, LOC123165731, TraesCS1B03G0074700, LOC123091757,
LOC123162749, LOC123111333, LOC123070223, LOC123095833, LOC123179955, LOC123161151, LOC123188169, TraesCS2B03G1408700, LOC123130497, TraesCS4B03G0258300, LOC123044515, LOC123093911, TraesCS2A03G1233900, LOC123088563, LOC123086281, LOC123098936, TraesCS3B03G0186100, TraesCS4B03G0329200, TraesCS3B03G0186000, LOC123076402, LOC123150328, LOC123181605, LOC123044358, LOC123098425, TraesCS4D03G0269800,
LOC123061592, LOC123051684, LOC123084930, TraesCS2A03G0757900, TraesCS2B03G0834500
